Calcium signaling pathway - Oncorhynchus gorbuscha (pink salmon) (part 2 of 2)
KEGG pathway ogo04020
Organism: Oncorhynchus gorbuscha (pink salmon) (Eukaryotes > Animals > Fishes > other Teleostei)
The steps and any description are KEGG's general ones. This genome's genes are matched to them by orthology.

Genes
- ppp3cb (123993586): serine/threonine-protein phosphatase 2B catalytic subunit beta isoform isoform X1 [K04348; EC 3.1.3.16]
- 123999177: serine/threonine-protein phosphatase 2B catalytic subunit gamma isoform-like isoform X1 [K04348; EC 3.1.3.16]
- 124006395: serine/threonine-protein phosphatase 2B catalytic subunit alpha isoform-like isoform X1 [K04348; EC 3.1.3.16]
- ppp3ca (124007488): serine/threonine-protein phosphatase 2B catalytic subunit alpha isoform isoform X1 [K04348; EC 3.1.3.16]
- 124007866: serine/threonine-protein phosphatase 2B catalytic subunit alpha isoform-like isoform X1 [K04348; EC 3.1.3.16]
- 124011241: serine/threonine-protein phosphatase 2B catalytic subunit alpha isoform-like isoform X1 [K04348; EC 3.1.3.16]
- 124014618: serine/threonine-protein phosphatase 2B catalytic subunit alpha isoform isoform X1 [K04348; EC 3.1.3.16]
- ppp3cca (124034144): protein phosphatase 3, catalytic subunit, gamma isozyme, a isoform X1 [K04348; EC 3.1.3.16]
- 124036504: serine/threonine-protein phosphatase 2B catalytic subunit gamma isoform-like isoform X1 [K04348; EC 3.1.3.16]
- 124048714: serine/threonine-protein phosphatase 2B catalytic subunit gamma isoform-like isoform X1 [K04348; EC 3.1.3.16]
- egf (124011368): pro-epidermal growth factor [K04357]
- 123993154: fibroblast growth factor 4B-like [K04358]
- fgf24 (123994102): fibroblast growth factor 24 isoform X1 [K04358]
- 123997375: fibroblast growth factor 4B-like [K04358]
- fgf17 (124033366): fibroblast growth factor 17 [K04358]
- 124037035: fibroblast growth factor 10-like [K04358]
- 123999192: platelet-derived growth factor subunit A-like isoform X1 [K04359]
- 123999674: platelet-derived growth factor subunit A-like isoform X1 [K04359]
- 124016527: platelet-derived growth factor subunit A-like [K04359]
- 124000909: BDNF/NT-3 growth factors receptor-like isoform X1 [K04360; EC 2.7.10.1]
- 124034546: BDNF/NT-3 growth factors receptor-like isoform X1 [K04360; EC 2.7.10.1]
- 124036057: BDNF/NT-3 growth factors receptor-like isoform X1 [K04360; EC 2.7.10.1]
- 124047784: BDNF/NT-3 growth factors receptor-like [K04360; EC 2.7.10.1]
- 123991361: melanoma receptor tyrosine-protein kinase-like [K04361; EC 2.7.10.1]
- 124009655: epidermal growth factor receptor-like [K04361; EC 2.7.10.1]
- 124039606: LOW QUALITY PROTEIN: melanoma receptor tyrosine-protein kinase-like [K04361; EC 2.7.10.1]
- 124041721: epidermal growth factor receptor-like [K04361; EC 2.7.10.1]
- fgfr1b (124007249): fibroblast growth factor receptor 1b isoform X1 [K04362; EC 2.7.10.1]
- 124034343: fibroblast growth factor receptor 1-A-like isoform X1 [K04362; EC 2.7.10.1]
- fgfr1a (124036276): fibroblast growth factor receptor 1-A isoform X1 [K04362; EC 2.7.10.1]
- 124049109: fibroblast growth factor receptor 1-A-like [K04362; EC 2.7.10.1]
- 123996500: platelet-derived growth factor receptor alpha-like [K04363; EC 2.7.10.1]
- pdgfra (124037857): platelet-derived growth factor receptor alpha [K04363; EC 2.7.10.1]
- 124005441: nuclear factor of activated T-cells, cytoplasmic 1-like isoform X1 [K04446]
- camk2b2 (123989345): calcium/calmodulin-dependent protein kinase type II subunit beta isoform X1 [K04515; EC 2.7.11.17]
- 124005769: calcium/calmodulin-dependent protein kinase type II subunit alpha isoform X1 [K04515; EC 2.7.11.17]
- 124006676: calcium/calmodulin-dependent protein kinase type II subunit beta-like isoform X1 [K04515; EC 2.7.11.17]
- camk2a (124006684): calcium/calmodulin-dependent protein kinase type II subunit alpha isoform X1 [K04515; EC 2.7.11.17]
- 124008153: calcium/calmodulin-dependent protein kinase type II delta 1 chain isoform X1 [K04515; EC 2.7.11.17]
- 124014458: calcium/calmodulin-dependent protein kinase type II delta chain-like isoform X1 [K04515; EC 2.7.11.17]
- 124026272: calcium/calmodulin-dependent protein kinase type II delta 2 chain-like [K04515; EC 2.7.11.17]
- 124027516: calcium/calmodulin-dependent protein kinase type II subunit delta-like [K04515; EC 2.7.11.17]
- 124034029: calcium/calmodulin-dependent protein kinase type II subunit beta isoform X1 [K04515; EC 2.7.11.17]
- 124036602: calcium/calmodulin-dependent protein kinase type II subunit gamma-like isoform X1 [K04515; EC 2.7.11.17]
- 124040066: calcium/calmodulin-dependent protein kinase type II delta chain-like isoform X1 [K04515; EC 2.7.11.17]
- camk2g2 (124041281): calcium/calmodulin-dependent protein kinase type II subunit gamma [K04515; EC 2.7.11.17]
- 124048133: calcium/calmodulin-dependent protein kinase type II subunit delta-like isoform X1 [K04515; EC 2.7.11.17]
- grm1a (123991025): metabotropic glutamate receptor 1 isoform X1 [K04603]
- 123995242: metabotropic glutamate receptor 1-like isoform X1 [K04603]
- 124001165: metabotropic glutamate receptor 1-like isoform X1 [K04603]
- 124046699: metabotropic glutamate receptor 1-like isoform X1 [K04603]
- 123993915: metabotropic glutamate receptor 5-like [K04604]
- 124005922: metabotropic glutamate receptor 5-like [K04604]
- 124009729: guanine nucleotide-binding protein G(s) subunit alpha-like [K04632]
- 124012564: guanine nucleotide-binding protein G(s) subunit alpha-like [K04632]
- 124031747: guanine nucleotide-binding protein G(s) subunit alpha isoform X1 [K04632]
- 124045728: guanine nucleotide-binding protein G(s) subunit alpha-like [K04632]
- gnal (124039629): guanine nucleotide-binding protein G(olf) subunit alpha isoform X1 [K04633]
- 123997052: guanine nucleotide-binding protein subunit alpha-11-like isoform X1 [K04634]
- 123999214: guanine nucleotide-binding protein G(q) subunit alpha-like isoform X1 [K04634]
- 124034538: guanine nucleotide-binding protein G(q) subunit alpha-like [K04634]
- 124036062: guanine nucleotide-binding protein G(q) subunit alpha isoform X1 [K04634]
- gna11b (124037689): guanine nucleotide-binding protein subunit alpha-11b isoform X1 [K04634]
- 124048624: guanine nucleotide-binding protein G(q) subunit alpha-like [K04634]
- 124007768: guanine nucleotide-binding protein subunit alpha-11-like isoform X1 [K04635]
- 124010445: guanine nucleotide-binding protein subunit alpha-11-like isoform X1 [K04635]
- 124034537: guanine nucleotide-binding protein subunit alpha-14 [K04636]
- 124003412: sphingosine kinase 1-like isoform X1 [K04718; EC 2.7.1.91]
- 124049043: voltage-dependent N-type calcium channel subunit alpha-1B-like isoform X1 [K04849]
- 124037780: voltage-dependent R-type calcium channel subunit alpha-1E-like [K04852]
- 124032106: voltage-dependent calcium channel L type alpha-1F [K04853]
- cacna1fb (124032399): voltage-dependent calcium channel L type alpha-1F [K04853]
- 124045931: voltage-dependent calcium channel L type alpha-1F [K04853]
- 123989605: voltage-dependent calcium channel T type alpha-1G [K04854]
- cacna1g (124039018): voltage-dependent calcium channel T type alpha-1G [K04854]
- 124021622: voltage-dependent calcium channel T type alpha-1H [K04855]
- 124016985: voltage-dependent calcium channel T type alpha-1I [K04856]
- 124003822: inositol 1,4,5-trisphosphate receptor type 1 isoform X1 [K04958]
- 124003962: inositol 1,4,5-trisphosphate receptor type 1-like isoform X1 [K04958]
- 124031230: inositol 1,4,5-trisphosphate receptor type 1-like isoform X1 [K04958]
- itpr1b (124031497): LOW QUALITY PROTEIN: inositol 1,4,5-trisphosphate receptor type 1 [K04958]
- 124002508: LOW QUALITY PROTEIN: inositol 1,4,5-trisphosphate receptor type 2-like [K04959]
- 124035132: inositol 1,4,5-trisphosphate receptor type 2-like isoform X1 [K04959]
- 124031940: inositol 1,4,5-trisphosphate receptor type 3-like [K04960]
- 124045536: LOW QUALITY PROTEIN: inositol 1,4,5-trisphosphate receptor type 3-like [K04960]
- ryr1b (124006510): ryanodine receptor 1b [K04961]
- 124006950: ryanodine receptor 1-like [K04961]
- 124006954: LOW QUALITY PROTEIN: ryanodine receptor 1-like [K04961]
- 124041068: LOW QUALITY PROTEIN: ryanodine receptor 2-like [K04962]
- 124041207: ryanodine receptor 2-like isoform X1 [K04962]
- ryr3 (123991494): LOW QUALITY PROTEIN: ryanodine receptor 3 [K04963]
- 123995404: ryanodine receptor 3-like isoform X1 [K04963]
- 124001573: LOW QUALITY PROTEIN: ryanodine receptor 3-like [K04963]
- 124046431: ryanodine receptor 3-like isoform X1 [K04963]
- 124003965: mucolipin-1-like [K04992]
- 124015497: mucolipin-1-like isoform X1 [K04992]
- 124015758: mucolipin-1-like [K04992]
- mcoln2 (123994955): mucolipin 2 [K04993]
- mcoln3b (123996674): mucolipin 3 [K04994]
- mcoln3a (124041715): mucolipin 3 [K04994]
- erbb2 (124048486): LOW QUALITY PROTEIN: receptor tyrosine-protein kinase erbB-2 [K05083; EC 2.7.10.1]
- 124003012: receptor tyrosine-protein kinase erbB-3-like isoform X1 [K05084; EC 2.7.10.1]
- 124031275: receptor tyrosine-protein kinase erbB-3-like [K05084; EC 2.7.10.1]
- 124032278: receptor tyrosine-protein kinase erbB-3-like [K05084; EC 2.7.10.1]
- 124046091: receptor tyrosine-protein kinase erbB-3-like isoform X1 [K05084; EC 2.7.10.1]
- 124022417: receptor tyrosine-protein kinase erbB-4-like [K05085; EC 2.7.10.1]
- 124044010: receptor tyrosine-protein kinase erbB-4-like isoform X1 [K05085; EC 2.7.10.1]
- 124047367: receptor tyrosine-protein kinase erbB-4-like [K05085; EC 2.7.10.1]
- 123993263: platelet-derived growth factor receptor beta-like isoform X1 [K05089; EC 2.7.10.1]
- 124005726: platelet-derived growth factor receptor beta-like isoform X1 [K05089; EC 2.7.10.1]
- 124011140: platelet-derived growth factor receptor beta-like isoform X1 [K05089; EC 2.7.10.1]
- fgfr2 (124041500): fibroblast growth factor receptor 2 isoform X1 [K05093; EC 2.7.10.1]
- 124048540: fibroblast growth factor receptor 2-like isoform X1 [K05093; EC 2.7.10.1]
- fgfr3 (124046839): fibroblast growth factor receptor 3 isoform X1 [K05094; EC 2.7.10.1]
- 123998967: fibroblast growth factor receptor 4-like [K05095; EC 2.7.10.1]
- 124011030: LOW QUALITY PROTEIN: fibroblast growth factor receptor 4-like [K05095; EC 2.7.10.1]
- 123993360: vascular endothelial growth factor receptor kdr-like [K05096; EC 2.7.10.1]
- 124010831: vascular endothelial growth factor receptor kdr-like [K05096; EC 2.7.10.1]
- 124039556: vascular endothelial growth factor receptor 1-like isoform X1 [K05096; EC 2.7.10.1]
- 123993773: LOW QUALITY PROTEIN: vascular endothelial growth factor receptor 3-like [K05097; EC 2.7.10.1]
- 124011396: vascular endothelial growth factor receptor 3-like isoform X1 [K05097; EC 2.7.10.1]
- kdr (124037859): vascular endothelial growth factor receptor 2 isoform X1 [K05098; EC 2.7.10.1]
- 124003963: LOW QUALITY PROTEIN: hepatocyte growth factor receptor-like [K05099; EC 2.7.10.1]
- 124033603: LOW QUALITY PROTEIN: hepatocyte growth factor receptor-like [K05099; EC 2.7.10.1]
- 124003276: macrophage-stimulating protein receptor-like isoform X1 [K05100; EC 2.7.10.1]
- 124004026: macrophage-stimulating protein receptor-like isoform X1 [K05100; EC 2.7.10.1]
- 124031495: macrophage-stimulating protein receptor-like isoform X1 [K05100; EC 2.7.10.1]
- 124031573: macrophage-stimulating protein receptor-like [K05100; EC 2.7.10.1]
- 123999529: NT-3 growth factor receptor-like isoform X1 [K05101; EC 2.7.10.1]
- 124020250: NT-3 growth factor receptor-like [K05101; EC 2.7.10.1]
- 124035359: NT-3 growth factor receptor-like [K05101; EC 2.7.10.1]
- ntrk3a (124038121): NT-3 growth factor receptor isoform X1 [K05101; EC 2.7.10.1]
- 124038110: proto-oncogene tyrosine-protein kinase receptor Ret-like isoform X1 [K05126; EC 2.7.10.1]
- ret (124041440): proto-oncogene tyrosine-protein kinase receptor Ret isoform X1 [K05126; EC 2.7.10.1]
- 124007311: glutamate receptor ionotropic, NMDA 1 [K05208]
- grin1b (124033994): glutamate receptor ionotropic, NMDA 1 [K05208]
- grin1a (124048905): glutamate receptor ionotropic, NMDA 1 [K05208]
- 124039016: glutamate receptor ionotropic, NMDA 2C-like [K05211]
- 123997340: glutamate receptor ionotropic, NMDA 2D-like [K05212]
- grin3a (124000425): glutamate receptor ionotropic, NMDA 3A [K05213]
- 124047741: glutamate receptor ionotropic, NMDA 3A [K05213]
- 124010711: glutamate receptor ionotropic, NMDA 3B-like [K05214]
- 124033394: P2X purinoceptor 2 [K05216]
- p2rx2 (124035149): P2X purinoceptor 2 [K05216]
- 124011331: P2X purinoceptor 3-like [K05217]
- p2rx4a (123989413): P2X purinoceptor 4 [K05218]
- 124036175: P2X purinoceptor 4 [K05218]
- 124033355: P2X purinoceptor 4-like isoform X1 [K05220]
- 123994152: vascular endothelial growth factor A-like [K05448]
- 124005357: vascular endothelial growth factor A-A isoform X1 [K05448]
- 124011504: vascular endothelial growth factor A-like isoform X1 [K05448]
- 124001440: vascular endothelial growth factor C-like [K05449]
- 123993511: platelet-derived growth factor C-like isoform X1 [K05450]
- 123994061: platelet-derived growth factor D-like [K05450]
- pdgfd (124006478): platelet-derived growth factor D isoform X1 [K05450]
- 124011420: platelet-derived growth factor C-like [K05450]
- 123989618: D(5)-like dopamine receptor [K05840]
- 124003886: D(1B) dopamine receptor-like [K05840]
- 124018848: D(1B) dopamine receptor-like [K05840]
- 124037244: D(1)-like dopamine receptor [K05840]
- drd6b (124039268): D(5)-like dopamine receptor [K05840]
- 124040739: D(1C) dopamine receptor [K05840]
- 124005390: sodium/calcium exchanger 2-like [K05849]
- slc8a2a (124012458): sodium/calcium exchanger 2a isoform X1 [K05849]
- 124006733: sarcoplasmic/endoplasmic reticulum calcium ATPase 2 [K05853; EC 7.2.2.10]
- atp2a3 (124014589): sarcoplasmic/endoplasmic reticulum calcium ATPase 1 [K05853; EC 7.2.2.10]
- 124037951: sarcoplasmic/endoplasmic reticulum calcium ATPase 1-like [K05853; EC 7.2.2.10]
- atp2a1l (124048506): ATPase sarcoplasmic/endoplasmic reticulum Ca2+ transporting 1, like isoform X1 [K05853; EC 7.2.2.10]
- 124049027: sarcoplasmic/endoplasmic reticulum calcium ATPase 2-like isoform X1 [K05853; EC 7.2.2.10]
- 123991459: phosphatidylinositol phospholipase C, delta [K05857; EC 3.1.4.11]
- 124000260: phosphatidylinositol phospholipase C, delta [K05857; EC 3.1.4.11]
- plcd4a (124007623): phosphatidylinositol phospholipase C, delta [K05857; EC 3.1.4.11]
- plcd1b (124009928): phosphatidylinositol phospholipase C, delta [K05857; EC 3.1.4.11]
- 124015986: phosphatidylinositol phospholipase C, delta [K05857; EC 3.1.4.11]
- plcd1a (124039430): phosphatidylinositol phospholipase C, delta [K05857; EC 3.1.4.11]
- plcd4b (124041803): phosphatidylinositol phospholipase C, delta [K05857; EC 3.1.4.11]
- 124043782: phosphatidylinositol phospholipase C, delta [K05857; EC 3.1.4.11]
- plcd3b (124048460): phosphatidylinositol phospholipase C, delta [K05857; EC 3.1.4.11]
- 123990995: 1-phosphatidylinositol 4,5-bisphosphate phosphodiesterase beta-4-like isoform X1 [K05858; EC 3.1.4.11]
- 123990996: 1-phosphatidylinositol 4,5-bisphosphate phosphodiesterase beta-1-like isoform X1 [K05858; EC 3.1.4.11]
- 123995278: 1-phosphatidylinositol 4,5-bisphosphate phosphodiesterase beta-1-like isoform X1 [K05858; EC 3.1.4.11]
- 123995279: 1-phosphatidylinositol 4,5-bisphosphate phosphodiesterase beta-4-like isoform X1 [K05858; EC 3.1.4.11]
- 124002240: 1-phosphatidylinositol 4,5-bisphosphate phosphodiesterase beta-1-like isoform X1 [K05858; EC 3.1.4.11]
- plcb2 (124002317): LOW QUALITY PROTEIN: 1-phosphatidylinositol 4,5-bisphosphate phosphodiesterase beta-2 [K05858; EC 3.1.4.11]
- 124008217: LOW QUALITY PROTEIN: 1-phosphatidylinositol 4,5-bisphosphate phosphodiesterase beta-3-like [K05858; EC 3.1.4.11]
- 124013828: 1-phosphatidylinositol 4,5-bisphosphate phosphodiesterase beta-3-like isoform X1 [K05858; EC 3.1.4.11]
- 124046398: 1-phosphatidylinositol 4,5-bisphosphate phosphodiesterase beta-2-like [K05858; EC 3.1.4.11]
- 124046548: 1-phosphatidylinositol 4,5-bisphosphate phosphodiesterase beta-1-like isoform X1 [K05858; EC 3.1.4.11]
- plcg2 (124000074): phosphatidylinositol phospholipase C, gamma-2 [K05859; EC 3.1.4.11]
- 124040014: 1-phosphatidylinositol 4,5-bisphosphate phosphodiesterase epsilon-1-like isoform X1 [K05860; EC 3.1.4.11]
- 123995794: 1-phosphatidylinositol 4,5-bisphosphate phosphodiesterase zeta-1-like [K05861; EC 3.1.4.11]
- slc25a5 (123994073): solute carrier family 25 (mitochondrial adenine nucleotide translocator), member 4/5/6/31 [K05863]
- 124001801: solute carrier family 25 (mitochondrial adenine nucleotide translocator), member 4/5/6/31 [K05863]
- 124006452: solute carrier family 25 (mitochondrial adenine nucleotide translocator), member 4/5/6/31 [K05863]
- si:dkey-251i10.1 (124007234): solute carrier family 25 (mitochondrial adenine nucleotide translocator), member 4/5/6/31 [K05863]
- 124010780: solute carrier family 25 (mitochondrial adenine nucleotide translocator), member 4/5/6/31 [K05863]
- slc25a4 (124013411): solute carrier family 25 (mitochondrial adenine nucleotide translocator), member 4/5/6/31 [K05863]
- tnnc1a (124031702): troponin C type 1a (slow) [K05865]
- 124045684: troponin C, slow skeletal and cardiac muscles-like [K05865]
- 124045797: troponin C, slow skeletal and cardiac muscles-like [K05865]
- 123996827: calcium/calmodulin-dependent protein kinase type IV-like [K05869; EC 2.7.11.17]
- 123997650: calcium/calmodulin-dependent protein kinase type IV-like [K05869; EC 2.7.11.17]
- 124000352: calcium/calmodulin-dependent protein kinase type IV-like isoform X1 [K05869; EC 2.7.11.17]
- camk4 (124047785): calcium/calmodulin-dependent protein kinase type IV isoform X1 [K05869; EC 2.7.11.17]
- 123990476: protein-tyrosine kinase 2-beta-like [K05871; EC 2.7.10.2]
- ptk2ba (124001761): protein-tyrosine kinase 2-beta isoform X1 [K05871; EC 2.7.10.2]
- 124019145: protein-tyrosine kinase 2-beta-like [K05871; EC 2.7.10.2]
- 124003478: calcineurin subunit B type 1 isoform X1 [K06268]
- 124015906: calcineurin subunit B type 1 [K06268]
- 124040442: calcineurin subunit B type 1-like isoform X1 [K06268]
- 124048080: calcineurin subunit B type 1-like [K06268]
- adcy1a (123997178): adenylate cyclase type 1 [K08041; EC 4.6.1.1]
- 124010162: adenylate cyclase type 1-like isoform X1 [K08041; EC 4.6.1.1]
- 124041773: adenylate cyclase type 1-like isoform X1 [K08041; EC 4.6.1.1]
- 124027005: adenylate cyclase type 2-like [K08042; EC 4.6.1.1]
- adcy2b (124043321): adenylate cyclase type 2b isoform X1 [K08042; EC 4.6.1.1]
- 123995167: adenylate cyclase type 3-like [K08043; EC 4.6.1.1]
- 123997492: adenylate cyclase type 3-like isoform X1 [K08043; EC 4.6.1.1]
- 124005714: adenylate cyclase type 3-like isoform X1 [K08043; EC 4.6.1.1]
- 124033586: adenylate cyclase type 2-like isoform X1 [K08047; EC 4.6.1.1]
- 124035566: adenylate cyclase type 2-like isoform X1 [K08047; EC 4.6.1.1]
- adcy8 (124009784): adenylate cyclase type 8 isoform X1 [K08048; EC 4.6.1.1]
- si:ch211-132f19.7 (124045363): adenylate cyclase type 8 [K08048; EC 4.6.1.1]
- 123999196: adenylate cyclase type 9-like isoform X1 [K08049; EC 4.6.1.1]
- adcy9a (124016520): adenylate cyclase type 9 [K08049; EC 4.6.1.1]
- 123994571: calcium/calmodulin-dependent protein kinase type 1D-like [K08794; EC 2.7.11.17]
- 124002422: calcium/calmodulin-dependent protein kinase type 1D-like isoform X1 [K08794; EC 2.7.11.17]
- 124002461: calcium/calmodulin-dependent protein kinase type 1-like isoform X1 [K08794; EC 2.7.11.17]
- camk1a (124004089): calcium/calmodulin-dependent protein kinase type 1 [K08794; EC 2.7.11.17]
- 124004724: calcium/calmodulin-dependent protein kinase type 1D-like isoform X1 [K08794; EC 2.7.11.17]
- camk1da (124014147): calcium/calmodulin-dependent protein kinase type 1D [K08794; EC 2.7.11.17]
- 124019154: calcium/calmodulin-dependent protein kinase type 1-like [K08794; EC 2.7.11.17]
- 124028682: calcium/calmodulin-dependent protein kinase type 1D-like [K08794; EC 2.7.11.17]
- 124031413: calcium/calmodulin-dependent protein kinase type 1-like [K08794; EC 2.7.11.17]
- camk1db (124039452): calcium/calmodulin-dependent protein kinase 1Db [K08794; EC 2.7.11.17]
- 124046026: calcium/calmodulin-dependent protein kinase type 1D-like isoform X1 [K08794; EC 2.7.11.17]
- 124040456: peptidyl-prolyl cis-trans isomerase A-like [K09565; EC 5.2.1.8]
- 124048053: peptidyl-prolyl cis-trans isomerase A-like [K09565; EC 5.2.1.8]
- 124046816: T-cell receptor beta chain V region [K10785]
- 124031931: troponin C, skeletal muscle isoform X1 [K12042]
- 124045526: troponin C, skeletal muscle-like [K12042]
- 124045527: troponin C, skeletal muscle-like [K12042]
- nos1 (124034044): nitric oxide synthase, brain isoform X1 [K13240; EC 1.14.13.39]
- 124035286: LOW QUALITY PROTEIN: nitric oxide synthase, brain-like [K13240; EC 1.14.13.39]
- 124005468: nitric oxide synthase, inducible-like isoform X1 [K13241; EC 1.14.13.39]
- 124033897: two pore calcium channel protein 2 [K14077]
- tpcn2 (124035826): two pore calcium channel protein 2 [K14077]
- 124038493: voltage-dependent anion-selective channel protein 2-like [K15040]
- 123999162: voltage-dependent anion-selective channel protein 2-like isoform X1 [K15041]
- 124018139: voltage-dependent anion-selective channel protein 2-like [K15041]
- 124036438: voltage-dependent anion-selective channel protein 2-like isoform X1 [K15041]
- 124002629: transcription factor EB [K15590]
- tfeb (124031362): transcription factor EB [K15590]
- 124000525: calcium release-activated calcium channel protein 2 [K16057]
- orai2 (124011324): calcium release-activated calcium channel protein 2 [K16057]
- 124034250: two pore calcium channel protein 1 [K16896]
- tpcn1 (124036390): two pore calcium channel protein 1 [K16896]
- nfatc4 (124009633): nuclear factor of activated T-cells, cytoplasmic 4 [K17334]
- 124041606: nuclear factor of activated T-cells, cytoplasmic 4 [K17334]
- 124020803: uncharacterized protein LOC124020803 isoform X1 [K17386]
- 124021574: uncharacterized protein LOC124021574 isoform X1 [K17386]
- 124014209: stromal interaction molecule 2-like isoform X1 [K18196]
- 124018039: stromal interaction molecule 2-like [K18196]
- 124017080: protein kinase C beta type [K19662; EC 2.7.11.13]
- 124021143: protein kinase C beta type-like [K19662; EC 2.7.11.13]
- 124005945: protein kinase C gamma type-like [K19663; EC 2.7.11.13]
- 124027505: calcium uniporter protein, mitochondrial [K20858]
- mcu (124048068): calcium uniporter protein, mitochondrial [K20858]
- 123992979: fibroblast growth factor 23-like [K22428]
- fgf21 (124047618): fibroblast growth factor 21 [K22429]
- fgf19 (124033165): fibroblast growth factor 19 [K22603]
- 124004078: hepatocyte growth factor-like protein [K23441]
- 124031554: hepatocyte growth factor-like protein [K23441]
- 124024266: calsequestrin-2-like [K23445]
- 124044123: LOW QUALITY PROTEIN: calsequestrin-2-like [K23445]
- trdn (123995056): triadin [K23449]
- 124014517: calsequestrin-1-like isoform X1 [K23468]
